A KEGG organism pathway
Organism: Taurinivorans muris (Prokaryotes > Bacteria > Thermodesulfobacteriota > Taurinivorans)
Derived from the reference map by orthology, which does not show that the pathway is active here.

## Genes
* JBF11_02050: TolC family protein [K12340]
* gspD (JBF11_09340): type II secretion system secretin GspD [K02453]
* JBF11_09345: hypothetical protein [K02452]
* gspG (JBF11_09300): type II secretion system major pseudopilin GspG [K02456]
* JBF11_09335: type II/IV secretion system protein [K02454; EC 7.4.2.8]
* secD (JBF11_06085): protein translocase subunit SecD [K03072]
* secF (JBF11_06090): protein translocase subunit SecF [K03074]
* secE (JBF11_09820): preprotein translocase subunit SecE [K03073]
* secG (JBF11_01945): preprotein translocase subunit SecG [K03075]
* secY (JBF11_05575): preprotein translocase subunit SecY [K03076]
* yajC (JBF11_06080): preprotein translocase subunit YajC [K03210]
* yidC (JBF11_07230): membrane protein insertase YidC [K03217]
* secA (JBF11_10035): preprotein translocase subunit SecA [K03070; EC 7.4.2.8]
* ftsY (JBF11_06295): signal recognition particle-docking protein FtsY [K03110]
* ffh (JBF11_08780): signal recognition particle protein [K03106; EC 3.6.5.4]
* tatA (JBF11_08890): twin-arginine translocase TatA/TatE family subunit [K03116]
* tatB (JBF11_09750): twin-arginine translocase subunit TatB [K03116]
* tatC (JBF11_09745): twin-arginine translocase subunit TatC [K03118]

Name of this pathway: Bacterial secretion system - Taurinivorans muris
KEGG pathway tmur03070
Class: Environmental Information Processing > Membrane transport

Gram-negative bacteria secrete a wide range of proteins whose functions include biogenesis of organelles, such as pilli and flagella, nutrient acquisition, virulence, and efflux of drugs and other toxins. Six distinct secretion systems have been shown to mediate protein export through the inner and outer membranes of Gram-negative bacteria. These pathways are highly conserved throughout the Gram-negative bacterial species. In Gram-positive bacteria, secreted proteins are commonly translocated across the single membrane by the Sec pathway or the two-arginine (Tat) pathway.
